Fatty acid biosynthesis in Marinomonas profundi

Class: Lipid metabolism. Proteins placed by automatic annotation (unreviewed entries).

Member: enoyl-[acyl-carrier-protein] reductase (NADH) (EC 1.3.1.9); trans-2-enoyl-CoA reductase (NAD(+)) (EC 1.3.1.44). Genes: fabV (HGG82_00390, A0A847QUJ4)
  a 2,3-saturated acyl-[ACP] + NAD(+) = a (2E)-enoyl-[ACP] + NADH + H(+) [RHEA:10240]
  a 2,3-saturated acyl-CoA + NAD(+) = a (2E)-enoyl-CoA + NADH + H(+) [RHEA:18177]
Member: 3-hydroxyacyl-[acyl-carrier-protein] dehydratase (EC 4.2.1.59); trans-2-decenoyl-[acyl-carrier-protein] isomerase (EC 5.3.3.14). Genes: fabA (HGG82_13895, A0A847R9G5)
  a (3R)-hydroxyacyl-[ACP] = a (2E)-enoyl-[ACP] + H2O [RHEA:13097]
  (3R)-hydroxydecanoyl-[ACP] = (2E)-decenoyl-[ACP] + H2O [RHEA:41860]
  (2E)-decenoyl-[ACP] = (3Z)-decenoyl-[ACP] [RHEA:23568]
Member: 3-oxoacyl-[acyl-carrier-protein] reductase (EC 1.1.1.100). Genes: fabG (HGG82_01390, A0A847QZG8)
  a (3R)-hydroxyacyl-[ACP] + NADP(+) = a 3-oxoacyl-[ACP] + NADPH + H(+) [RHEA:17397]
Member: beta-ketoacyl-[acyl-carrier-protein] synthase I (EC 2.3.1.41). Genes: fabB (HGG82_13890, A0A847R406)
  a fatty acyl-[ACP] + malonyl-[ACP] + H(+) = a 3-oxoacyl-[ACP] + holo-[ACP] + CO2 [RHEA:22836]
  (3Z)-decenoyl-[ACP] + malonyl-[ACP] + H(+) = 3-oxo-(5Z)-dodecenoyl-[ACP] + holo-[ACP] + CO2 [RHEA:54940]
Member: beta-ketoacyl-[acyl-carrier-protein] synthase I (EC 2.3.1.41); beta-ketoacyl-[acyl-carrier-protein] synthase II (EC 2.3.1.179). Genes: fabF (HGG82_01400, A0A847R5I0)
  a fatty acyl-[ACP] + malonyl-[ACP] + H(+) = a 3-oxoacyl-[ACP] + holo-[ACP] + CO2 [RHEA:22836]
  (9Z)-hexadecenoyl-[ACP] + malonyl-[ACP] + H(+) = 3-oxo-(11Z)-octadecenoyl-[ACP] + holo-[ACP] + CO2 [RHEA:55040]
Other members. Genes: acpP (HGG82_01395, A0A847R2Z2), HGG82_12250 (A0A847R8I8)
